NADH dehydrogenase in Acidilutibacter cellobiosedens JN-28

Genome GCF_004103715.1 (Tissierellia); 3 of 15 orthologous groups present.

- NuoI, Formate hydrogenlyase subunit 6/NADH:ubiquinone oxidoreductase 23 kD subunit (chain I) (COG1143; EC 7.1.1.2): EQM13_RS04675 (WP_128752063.1, 1174 aa), EQM13_RS13935 (WP_128753019.1, 75 aa)
  a ubiquinone + NADH + 5 H(+)(in) = a ubiquinol + NAD(+) + 4 H(+)(out)
- NuoF, NADH:ubiquinone oxidoreductase, NADH-binding 51 kD subunit (chain F) (COG1894; EC 7.1.1.2): EQM13_RS12820 (WP_071140474.1, 584 aa), EQM13_RS18000 (WP_128753421.1, 597 aa)
  a ubiquinone + NADH + 5 H(+)(in) = a ubiquinol + NAD(+) + 4 H(+)(out)
- NuoE, NADH:ubiquinone oxidoreductase 24 kD subunit (chain E) (COG1905; EC 7.1.1.2): EQM13_RS12825 (WP_206172698.1, 193 aa), EQM13_RS14200 (WP_320054948.1, 94 aa), EQM13_RS18010 (WP_071141316.1, 161 aa)
  a ubiquinone + NADH + 5 H(+)(in) = a ubiquinol + NAD(+) + 4 H(+)(out)
Not found in this genome: NuoB (COG0377), NuoD (COG0649), NuoK (COG0713), NuoA (COG0838), NuoJ (COG0839), NuoC (COG0852), NuoH (COG1005), NuoN (COG1007), NuoM (COG1008), NuoL (COG1009), NuoG (COG1034), NDUFA12 (COG3761)
